Organism: Xenopus tropicalis

Receptors in cell-cell communication lists:
- lrp2: listed by ConnectomeDB2025; inferred from the human pair; PMID 8710919
- ugt2b4: listed by ConnectomeDB2025; inferred from the human pair; PMID 27411955

Ligand: tcn2